Organism: Rattus norvegicus (translated from human by orthology)

Regulation collected from pathway and interaction resources:
1. A0A0G2JSI8 regulates transcription of [this gene product] [HTRIdb; PMID 20610535]

Target: A6I4M7
Identifier: A6I4M7